Organism: Chlamydomonas reinhardtii
Source: MapMan bin assignment (PLAZA 5.0)

Genes assigned to this bin (1):
- CHLRE_01g015000v5 (uncharacterized protein)

MapMan bin: Amino acid metabolism > biosynthesis > glutamate family > glutamate-derived amino acids > ornithine > N-acetylglutamate kinase
Identifier: 4.1.1.1.1.2
Parent bin: Amino acid metabolism > biosynthesis > glutamate family > glutamate-derived amino acids > ornithine
